One carbon pool by folate - Devosia neptuniae
KEGG pathway dnp00670
Organism: Devosia neptuniae (Prokaryotes > Bacteria > Alphaproteobacteria > Devosia)
The steps and any description are KEGG's general ones. This genome's genes are matched to them by orthology.
Class: Metabolism > Metabolism of cofactors and vitamins

## C1-unit interconversion, prokaryotes (module M00140, partly present)
Step 1: Tetrahydrofolate <=> 5,10-Methylenetetrahydrofolate. 5,10-Methylenetetrahydrofolate + Glycine + H2O <=> Tetrahydrofolate + L-Serine (R00945, EC 2.1.2.1). Catalysed by glycine hydroxymethyltransferase: N8A98_21710.
Step 2: 5,10-Methylenetetrahydrofolate <=> 5,10-Methenyltetrahydrofolate. 5,10-Methylenetetrahydrofolate + NADP+ <=> 5,10-Methenyltetrahydrofolate + NADPH (R01220, EC 1.5.1.5). Catalysed by methylenetetrahydrofolate dehydrogenase (NADP+) / methenyltetrahydrofolate cyclohydrolase: N8A98_20060, N8A98_22585, N8A98_22615.
Step 3: 5,10-Methenyltetrahydrofolate <=> 10-Formyltetrahydrofolate. 5,10-Methenyltetrahydrofolate + H2O <=> 10-Formyltetrahydrofolate + H+ (R01655, EC 3.5.4.9). Catalysed by methylenetetrahydrofolate dehydrogenase (NADP+) / methenyltetrahydrofolate cyclohydrolase: N8A98_20060, N8A98_22585, N8A98_22615.
Step 4: 10-Formyltetrahydrofolate <=> Tetrahydrofolate. Reaction R00943. No gene is listed for this step.

## Methionine degradation (module M00035, partly present)
Step 1: L-Methionine => S-Adenosyl-L-methionine. Orthophosphate + Diphosphate + S-Adenosyl-L-methionine <=> ATP + L-Methionine + H2O (R00177, EC 2.5.1.6). Catalysed by S-adenosylmethionine synthetase: metK (N8A98_08865).
Step 2: S-Adenosyl-L-methionine => S-Adenosyl-L-homocysteine. S-Adenosyl-L-methionine + DNA cytosine <=> S-Adenosyl-L-homocysteine + 5-Methylcytosine in DNA (R04858, EC 2.1.1.37). Catalysed by DNA (cytosine-5)-methyltransferase 1: N8A98_06960.
Step 3: S-Adenosyl-L-homocysteine => L-Homocysteine. S-Adenosyl-L-homocysteine + H2O <=> Adenosine + L-Homocysteine (R00192, EC 3.13.2.1). Catalysed by adenosylhomocysteinase: ahcY (N8A98_07530).
Step 4: L-Serine + L-Homocysteine => L-Cystathionine. Reaction R01290. No gene is listed for this step.

## Further reactions
5-Methyltetrahydrofolate <=> Tetrahydrofolate. 5-Methyltetrahydrofolate + L-Homocysteine <=> Tetrahydrofolate + L-Methionine (R00946, EC 2.1.1.13). Catalysed by 5-methyltetrahydrofolate--homocysteine methyltransferase: metH (N8A98_19060).
Tetrahydrofolate <=> 5,10-Methylenetetrahydrofolate. [Protein]-S8-aminomethyldihydrolipoyllysine + Tetrahydrofolate <=> Dihydrolipoylprotein + 5,10-Methylenetetrahydrofolate + Ammonia (R04125, EC 2.1.2.10). Catalysed by glycine cleavage system T protein (aminomethyltransferase): gcvT (N8A98_04420).
5,10-Methylenetetrahydrofolate <=> Dihydrofolate. dUMP + 5,10-Methylenetetrahydrofolate <=> Dihydrofolate + dTMP (R02101, EC 2.1.1.45). Catalysed by thymidylate synthase: N8A98_16165.
Dihydrofolate <=> Tetrahydrofolate. Tetrahydrofolate + NAD+ <=> Dihydrofolate + NADH + H+ (R00936, EC 1.5.1.3). Catalysed by dihydrofolate reductase: N8A98_16180.
Dihydrofolate <=> Tetrahydrofolate. Tetrahydrofolate + NADP+ <=> Dihydrofolate + NADPH + H+ (R00939, EC 1.5.1.3). Catalysed by dihydrofolate reductase: N8A98_16180.
5,10-Methylenetetrahydrofolate => 5-Methyltetrahydrofolate. 5-Methyltetrahydrofolate + NAD+ <=> 5,10-Methylenetetrahydrofolate + NADH + H+ (R07168, EC 1.5.1.54). Catalysed by methylenetetrahydrofolate reductase (NADH): metF (N8A98_15955).
5,10-Methenyltetrahydrofolate => Folinic acid. Folinic acid <=> 5,10-Methenyltetrahydrofolate + H2O (R02300, EC 2.1.2.10). Catalysed by glycine cleavage system T protein (aminomethyltransferase): gcvT.
Folinic acid => 5,10-Methenyltetrahydrofolate. ATP + Folinic acid + H+ <=> ADP + Orthophosphate + 5,10-Methenyltetrahydrofolate (R02301, EC 6.3.3.2). Catalysed by 5-formyltetrahydrofolate cyclo-ligase: N8A98_12680.
5,10-Methenyltetrahydrofolate => Tetrahydrofolate. 5'-Phosphoribosylglycinamide + 5,10-Methenyltetrahydrofolate + H2O <=> 5'-Phosphoribosyl-N-formylglycinamide + Tetrahydrofolate (R04326, EC 2.1.2.2). Catalysed by phosphoribosylglycinamide formyltransferase 1: purN (N8A98_19310).
10-Formyltetrahydrofolate => Tetrahydrofolate. 10-Formyltetrahydrofolate + H2O <=> Formate + Tetrahydrofolate (R00944, EC 3.5.1.10). Catalysed by formyltetrahydrofolate deformylase: purU (N8A98_10505).
10-Formyltetrahydrofolate <=> Tetrahydrofolate. 10-Formyltetrahydrofolate + 5'-Phosphoribosylglycinamide <=> Tetrahydrofolate + 5'-Phosphoribosyl-N-formylglycinamide (R04325, EC 2.1.2.2). Catalysed by phosphoribosylglycinamide formyltransferase 1: purN.
10-Formyltetrahydrofolate <=> Tetrahydrofolate. 10-Formyltetrahydrofolate + 1-(5'-Phosphoribosyl)-5-amino-4-imidazolecarboxamide <=> Tetrahydrofolate + 1-(5'-Phosphoribosyl)-5-formamido-4-imidazolecarboxamide (R04560, EC 2.1.2.3). Catalysed by phosphoribosylaminoimidazolecarboxamide formyltransferase / IMP cyclohydrolase: purH (N8A98_09615).
Folate => Tetrahydrofolate. Tetrahydrofolate + 2 NAD+ <=> Folate + 2 NADH + 2 H+ (R00937, EC 1.5.1.3). Catalysed by dihydrofolate reductase: N8A98_16180.
Folate => Tetrahydrofolate. Tetrahydrofolate + 2 NADP+ <=> Folate + 2 NADPH + 2 H+ (R00940, EC 1.5.1.3). Catalysed by dihydrofolate reductase: N8A98_16180.
Folate <=> Dihydrofolate. Dihydrofolate + NAD+ <=> Folate + NADH + H+ (R02235, EC 1.5.1.3). Catalysed by dihydrofolate reductase: N8A98_16180.
Folate <=> Dihydrofolate. Dihydrofolate + NADP+ <=> Folate + NADPH + H+ (R02236, EC 1.5.1.3). Catalysed by dihydrofolate reductase: N8A98_16180.

## Other genes on the map
gcvPA (N8A98_04430): aminomethyl-transferring glycine dehydrogenase subunit GcvPA [K00282; EC 1.4.4.2]
gcvPB (N8A98_04435): aminomethyl-transferring glycine dehydrogenase subunit GcvPB [K00283; EC 1.4.4.2]
lpdA (N8A98_13760): dihydrolipoyl dehydrogenase [K00382; EC 1.8.1.4]
lpdA (N8A98_19215): dihydrolipoyl dehydrogenase [K00382; EC 1.8.1.4]
gcvH (N8A98_04425): glycine cleavage system protein GcvH [K02437]

## Modules complete in this genome
Glycine cleavage system (M00621)
